Organism: Plasmopara halstedii. Proteins placed by automatic annotation (unreviewed entries).

Other members. Genes: A0A0P1A7N7

Pathway: L-alanine degradation via transaminase pathway (amino-acid degradation) in Plasmopara halstedii.
